CTP biosynthesis via de novo pathway in Streptomyces griseorubiginosus

Class: Pyrimidine metabolism. Proteins placed by automatic annotation (unreviewed entries).

Sub-pathway: UDP from UMP (UMPK route)
Step 1 of 1: UMP kinase (EC 2.7.4.22). Genes: pyrH (AQJ54_06110, A0A117R4K6)
  UMP + ATP = UDP + ADP [RHEA:24400]

Sub-pathway: CTP from UDP
Step 2 of 2: CTP synthase (glutamine hydrolyzing) (EC 6.3.4.2). Genes: pyrG (AQJ54_28035, A0A117P118)
  UTP + L-glutamine + ATP + H2O = CTP + L-glutamate + ADP + phosphate + 2 H(+) [RHEA:26426]
  UTP + NH4(+) + ATP = CTP + ADP + phosphate + 2 H(+) [RHEA:16597]
  L-glutamine + H2O = L-glutamate + NH4(+) [RHEA:15889]
